Pathway: Pantothenate and CoA biosynthesis - Planococcus shixiaomingii
KEGG pathway pshx00770
Organism: Planococcus shixiaomingii (Prokaryotes > Bacteria > Bacilli > Planococcus)
Projected from a reference pathway through KEGG orthologs, so not all of it need apply to this organism.
Only part of this genome's gene assignments is listed here.
Class: Metabolism > Metabolism of cofactors and vitamins

## Pantothenate biosynthesis, valine/L-aspartate => pantothenate (module M00119, complete in this genome)
1. L-Valine <=> 3-Methyl-2-oxobutanoic acid. L-Valine + 2-Oxoglutarate <=> 3-Methyl-2-oxobutanoic acid + L-Glutamate (R01214, EC 2.6.1.42). Catalysed by branched-chain amino acid aminotransferase: ilvE (QWY21_00625), QWY21_18905.
2. 3-Methyl-2-oxobutanoic acid => 2-Dehydropantoate. 5,10-Methylenetetrahydrofolate + 3-Methyl-2-oxobutanoic acid + H2O <=> Tetrahydrofolate + 2-Dehydropantoate (R01226, EC 2.1.2.11). Catalysed by 3-methyl-2-oxobutanoate hydroxymethyltransferase: panB (QWY21_18600).
3. 2-Dehydropantoate <=> (R)-Pantoate. (R)-Pantoate + NADP+ <=> 2-Dehydropantoate + NADPH + H+ (R02472, EC 1.1.1.169). Catalysed by 2-dehydropantoate 2-reductase: QWY21_04960, QWY21_13135.
4. New starting compound: L-Aspartate => beta-Alanine. L-Aspartate <=> beta-Alanine + CO2 (R00489, EC 4.1.1.11). Catalysed by aspartate 1-decarboxylase: panD (QWY21_11785).
5. (R)-Pantoate + beta-Alanine => Pantothenate. ATP + (R)-Pantoate + beta-Alanine <=> AMP + Diphosphate + Pantothenate (R02473, EC 6.3.2.1). Catalysed by pantoate--beta-alanine ligase: panC (QWY21_11790).

## Coenzyme A biosynthesis, pantothenate => CoA (module M00120, complete in this genome)
1. Pantothenate => D-4'-Phosphopantothenate. ATP + Pantothenate <=> ADP + D-4'-Phosphopantothenate (R03018, EC 2.7.1.33). Catalysed by type III pantothenate kinase: QWY21_00360; type II pantothenate kinase: coaW (QWY21_01480).
2. D-4'-Phosphopantothenate => (R)-4'-Phosphopantothenoyl-L-cysteine. CTP + D-4'-Phosphopantothenate + L-Cysteine <=> CMP + Diphosphate + (R)-4'-Phosphopantothenoyl-L-cysteine (R04231, EC 6.3.2.5). Catalysed by phosphopantothenoylcysteine decarboxylase / phosphopantothenate---cysteine ligase: coaBC (QWY21_12890).
3. (R)-4'-Phosphopantothenoyl-L-cysteine => Pantetheine 4'-phosphate. (R)-4'-Phosphopantothenoyl-L-cysteine <=> Pantetheine 4'-phosphate + CO2 (R03269, EC 4.1.1.36). Catalysed by phosphopantothenoylcysteine decarboxylase / phosphopantothenate---cysteine ligase: coaBC.
4. Pantetheine 4'-phosphate <=> Dephospho-CoA. ATP + Pantetheine 4'-phosphate <=> Diphosphate + Dephospho-CoA (R03035, EC 2.7.7.3). Catalysed by pantetheine-phosphate adenylyltransferase: coaD (QWY21_13185).
5. Dephospho-CoA => CoA. ATP + Dephospho-CoA <=> ADP + CoA (R00130, EC 2.7.1.24). Catalysed by dephospho-CoA kinase: coaE (QWY21_07470).

## Further reactions
  3-Aminopropanal => beta-Alanine. 3-Aminopropanal + NAD+ + H2O <=> beta-Alanine + NADH + H+ (R00904, EC 1.2.1.3). Catalysed by aldehyde dehydrogenase (NAD+): QWY21_13620.
  CoA + Apo-[acyl-carrier protein] => Acyl-carrier protein + Adenosine 3',5'-bisphosphate. CoA + Apo-[acyl-carrier protein] <=> Adenosine 3',5'-bisphosphate + Acyl-carrier protein (R01625, EC 2.7.8.7). Catalysed by holo-[acyl-carrier protein] synthase: acpS (QWY21_02755).
  Pyruvate => (S)-2-Acetolactate. (S)-2-Acetolactate + CO2 <=> 2 Pyruvate (R00226, EC 2.2.1.6). Catalysed by acetolactate synthase I/II/III large subunit: ilvB (QWY21_00630), QWY21_10385; acetolactate synthase I/III small subunit: ilvN (QWY21_00635).
  (S)-2-Acetolactate => (R)-2,3-Dihydroxy-3-methylbutanoate. (R)-2,3-Dihydroxy-3-methylbutanoate + NADP+ <=> (S)-2-Acetolactate + NADPH + H+ (R04439, EC 1.1.1.86). Catalysed by ketol-acid reductoisomerase: ilvC (QWY21_00640).
  (R)-2,3-Dihydroxy-3-methylbutanoate => 3-Methyl-2-oxobutanoic acid. (R)-2,3-Dihydroxy-3-methylbutanoate <=> 3-Methyl-2-oxobutanoic acid + H2O (R04441, EC 4.2.1.9). Catalysed by dihydroxy-acid dehydratase: ilvD (QWY21_05050).
  3-Ureidopropionate => beta-Alanine. 3-Ureidopropionate + H2O <=> beta-Alanine + CO2 + Ammonia (R00905, EC 3.5.1.6). Catalysed by beta-ureidopropionase / N-carbamoyl-L-amino-acid hydrolase: QWY21_14100.
  Pantetheine => Pantetheine 4'-phosphate. ATP + Pantetheine <=> ADP + Pantetheine 4'-phosphate (R02971, EC 2.7.1.33). Catalysed by type III pantothenate kinase: QWY21_00360; type II pantothenate kinase: coaW.
  N-((R)-Pantothenoyl)-L-cysteine => (R)-4'-Phosphopantothenoyl-L-cysteine. ATP + N-((R)-Pantothenoyl)-L-cysteine <=> ADP + (R)-4'-Phosphopantothenoyl-L-cysteine (R04391, EC 2.7.1.33). Catalysed by type III pantothenate kinase: QWY21_00360; type II pantothenate kinase: coaW.

## Modules complete in this genome
  Valine/isoleucine biosynthesis, pyruvate => valine / 2-oxobutanoate => isoleucine (M00019)
  Pantothenate biosynthesis, valine/L-aspartate => pantothenate (M00119)
  Coenzyme A biosynthesis, pantothenate => CoA (M00120)
